# Degradation of flavonoids - Pseudomonas oryzihabitans PRS08-11306
KEGG pathway ppsl00946
Organism: Pseudomonas oryzihabitans PRS08-11306 (Prokaryotes > Bacteria > other Gammaproteobacteria > Pseudomonas)
Derived from the reference map by orthology, which does not show that the pathway is active here.
Class: Metabolism > Biosynthesis of other secondary metabolites

[Reactions]
* Daidzin => Daidzein. Daidzin + H2O <=> Daidzein + beta-D-Glucose (R13051, EC 3.2.1.21). Catalysed by beta-glucosidase: BJP27_20270.
* Genistin => Genistein. Genistin + H2O <=> Genistein + beta-D-Glucose (R13052, EC 3.2.1.21). Catalysed by beta-glucosidase: BJP27_20270.
* Isoquercitrin => Quercetin. Isoquercitrin + H2O <=> Quercetin + beta-D-Glucose (R13065, EC 3.2.1.21). Catalysed by beta-glucosidase: BJP27_20270.
* Naringenin 7-O-beta-D-glucoside => Naringenin. Naringenin 7-O-beta-D-glucoside + H2O <=> Naringenin + beta-D-Glucose (R13081, EC 3.2.1.21). Catalysed by beta-glucosidase: BJP27_20270.
